MapMan bin: Vesicle trafficking > multi-pathway trafficking regulation > target membrane fusion > SNARE membrane fusion complexes > Qc-type SNARE components > SYP7-group component
Species: Spirodela polyrhiza
Database: MapMan bin assignment (MapMan store resource 545)
Identifier: 22.5.3.1.4.3
Parent bin: Vesicle trafficking > multi-pathway trafficking regulation > target membrane fusion > SNARE membrane fusion complexes > Qc-type SNARE components

Genes assigned to this bin (2):
- spipo8g0039100
- spipo21g0031700
